One subsystem of Paraburkholderia_fungorum_MAG_01_testmultiplegenomes (TheMEMOLab/SalmonMicrobialGenomeAtlas_SMGA), a genome-scale metabolic model of Paraburkholderia fungorum: 18 reactions and 10 genes.
The model file names no subsystems; reactions are grouped by the subsystem or pathway that their identifiers have in BiGG, VMH, KEGG or MetaCyc, so a group may be only a fragment of its pathway.

1. phosphoenolpyruvate D arabinose 5 phosphate C 1 carboxyvinyltransferase phosphate hydrolysing 2 carboxy 2 oxoethyl forming, EC 2.5.1.55, 4.1.2.16
   H2O + Phosphoenolpyruvate + D-Arabinose 5-phosphate => Phosphate + 3-Deoxy-D-manno-octulosonate 8-phosphate  (cytosol)
   Genes: unknown gene

2. 3 Deoxy D manno octulosonate 8 phosphate 8 phosphohydrolase, EC 3.1.3.45
   H2O + 3-Deoxy-D-manno-octulosonate 8-phosphate => Phosphate + 3-Deoxy-D-manno-2-octulosonate  (cytosol)
   Genes: Paraburkholderia_fungorum_MAG_01__testmultiplegenomes.RAST.CDS.2313

3. CTP 3 deoxy D manno octulosonate cytidylyltransferase, EC 2.7.7.38
   CTP + 3-Deoxy-D-manno-2-octulosonate => H+ + Diphosphate + CMP-3-deoxy-D-manno-octulosonate  (cytosol)
   Genes: Paraburkholderia_fungorum_MAG_01__testmultiplegenomes.RAST.CDS.606

4. CMP 3 deoxy D manno oct 2 ulosonate lipid IVA 3 deoxy D manno oct 2 ulosonate transferase, EC 2.4.99.12
   CMP-3-deoxy-D-manno-octulosonate + 2,3,2'3'-Tetrakis(beta-hydroxymyristoyl)-D-glucosaminyl-1,6-beta-D-glucosamine 1,4'-bisphosphate => H+ + CMP + KDO-lipid IV(A)  (cytosol)
   Genes: unknown gene

5. CMP 3 deoxy D manno oct 2 ulosonate KDO lipid IVA 3 deoxy D manno oct 2 ulosonate transferase, EC 2.4.99.13
   CMP-3-deoxy-D-manno-octulosonate + KDO-lipid IV(A) => H+ + CMP + KDO(2)-lipid IV(A)  (cytosol)
   Genes: unknown gene

6. R05146, EC 2.3.1.-, 2.3.1.241
   KDO(2)-lipid IV(A) + Dodecanoyl-ACP (n-C12:0ACP) => ACP + KDO(2)-lipid IV(A) with laurate  (cytosol)
   Genes: Paraburkholderia_fungorum_MAG_01__testmultiplegenomes.RAST.CDS.241

7. R05075, EC 2.3.1.-
   Myristoyl-ACP (n-C14:0ACP) + KDO(2)-lipid IV(A) with laurate => ACP + KDO(2)-lipid (A)  (cytosol)
   Genes: unknown gene

8. D glycero beta D manno heptose 7 phosphate aldose ketose isomerase, EC 5.3.1.28
   Sedoheptulose 7-phosphate => D-Glycero-D-manno-heptose 7-phosphate  (cytosol)
   Genes: unknown gene

9. ATP D glycero beta D manno heptose 7 phosphate 1 phosphotransferase, EC 2.7.1.167
   ATP + D-Glycero-D-manno-heptose 7-phosphate => H+ + ADP + D-Glycero-D-manno-heptose 1,7-bisphosphate  (cytosol)
   Genes: (Paraburkholderia_fungorum_MAG_01__testmultiplegenomes.RAST.CDS.2424 or Paraburkholderia_fungorum_MAG_01__testmultiplegenomes.RAST.CDS.1214) or (Paraburkholderia_fungorum_MAG_01__testmultiplegenomes.RAST.CDS.1214 or Paraburkholderia_fungorum_MAG_01__testmultiplegenomes.RAST.CDS.2424)

10. D glycero beta D manno heptose 1 7 bisphosphate 7 phosphohydrolase, EC 3.1.3.82
   H2O + D-Glycero-D-manno-heptose 1,7-bisphosphate => Phosphate + D-Glycero-D-manno-heptose 1-phosphate  (cytosol)
   Genes: unknown gene

11. ATP D glycero beta D manno heptose 1 phosphate adenylyltransferase, EC 2.7.7.70
   ATP + D-Glycero-D-manno-heptose 1-phosphate => Diphosphate + ADP-D-glycero-D-manno-heptose  (cytosol)
   Genes: (Paraburkholderia_fungorum_MAG_01__testmultiplegenomes.RAST.CDS.2424 or Paraburkholderia_fungorum_MAG_01__testmultiplegenomes.RAST.CDS.1214) or (Paraburkholderia_fungorum_MAG_01__testmultiplegenomes.RAST.CDS.1214 or Paraburkholderia_fungorum_MAG_01__testmultiplegenomes.RAST.CDS.2424)

12. ADP D glycero D manno heptose 6 epimerase, EC 5.1.3.20
   ADP-D-glycero-D-manno-heptose <=> ADP-L-glycero-D-manno-heptose  (cytosol)
   Genes: Paraburkholderia_fungorum_MAG_01__testmultiplegenomes.RAST.CDS.1215

13. 3 Hydroxytetradecanoly acyl carrier protein UDP N acetyl glucosamine 3 O 3 hydroxytetradecanoyltransferase, EC 2.3.1.129
   H+ + UDP-N-acetyl-D-glucosamine + (R)-3-Hydroxytetradecanoyl-[acyl-carrier protein] => UDP-3-O-(3-hydroxytetradecanoyl)-N-acetylglucosamine + ACP  (cytosol)
   Genes: Paraburkholderia_fungorum_MAG_01__testmultiplegenomes.RAST.CDS.487 or Paraburkholderia_fungorum_MAG_01__testmultiplegenomes.RAST.CDS.1150 or Paraburkholderia_fungorum_MAG_01__testmultiplegenomes.RAST.CDS.1151

14. UDP 3 O 3R 3 hydroxymyristoyl N acetylglucosamine amidohydrolase, EC 3.5.1.108
   H2O + UDP-3-O-(3-hydroxytetradecanoyl)-N-acetylglucosamine => Acetate + UDP-3-O-(3-hydroxytetradecanoyl)-D-glucosamine  (cytosol)
   Genes: unknown gene

15. 3R 3 hydroxymyristoyl acyl carrier protein UDP 3 O 3R 3 hydroxymyristoyl alpha D glucosamine N acetyltransferase, EC 2.3.1.191
   UDP-3-O-(3-hydroxytetradecanoyl)-D-glucosamine + (R)-3-Hydroxytetradecanoyl-[acyl-carrier protein] => UDP-2,3-bis(3-hydroxytetradecanoyl)glucosamine + ACP  (cytosol)
   Genes: unknown gene

16. UDP 2 3 bis3R 3 hydroxymyristoyl alpha D glucosamine 2 3 bis3R 3 hydroxymyristoyl beta D glucosaminyl 1 phosphate phosphohydrolase, EC 3.6.1.54
   H2O + UDP-2,3-bis(3-hydroxytetradecanoyl)glucosamine => 2 H+ + UMP + 2,3-Bis(3-hydroxytetradecanoyl)-beta-D-glucosaminyl 1-phosphate  (cytosol)
   Genes: unknown gene

17. UDP 2 3 bis3 hydroxytetradecanoylglucosamine 2 3 bis 3 hydroxytetradecanoyl alpha D glucosaminyl 1 phosphate 2 3 bis3 hydroxytetradecanoyl glucosaminyltransferase, EC 2.4.1.182
   UDP-2,3-bis(3-hydroxytetradecanoyl)glucosamine + 2,3-Bis(3-hydroxytetradecanoyl)-beta-D-glucosaminyl 1-phosphate => UDP + Lipid A Disaccharide  (cytosol)
   Genes: unknown gene

18. ATP 2 3 2 3 tetrakis3 hydroxytetradecanoyl D glucosaminyl beta D 1 6 glucosaminyl alpha phosphate 4 O phosphotransferase, EC 2.7.1.130
   ATP + Lipid A Disaccharide => H+ + ADP + 2,3,2'3'-Tetrakis(beta-hydroxymyristoyl)-D-glucosaminyl-1,6-beta-D-glucosamine 1,4'-bisphosphate  (cytosol)
   Genes: Paraburkholderia_fungorum_MAG_01__testmultiplegenomes.RAST.CDS.608

Subsystem: Lipopolysaccharide biosynthesis